Hedgehog signaling pathway - fly - Bradysia coprophila
KEGG pathway bcoo04341
Organism: Bradysia coprophila (Eukaryotes > Animals > Insects > Diptera)
The steps and any description are KEGG's general ones. This genome's genes are matched to them by orthology.
Class: Environmental Information Processing > Signal transduction

Hedgehog (Hh) signaling plays essential roles in embryonic development and adult tissue homeostasis. It is first elucidated by genetic studies in Drosophila and the core of the Hh signaling pathway is conserved in evolution. The Hh signaling components include an important complex composed of Cos2, Fu, SuFu and Ci. In the absence of Hh, Ptc inhibits Smo and the complex promotes the formation of the Ci's repressor form CiR. In the presentation of Hh, binding Hh to Ptc relieves Smo repression, which results in Ci's activation and then the increased transcription of Hh target genes in the nucleus.

[Interactions and regulation (reference wiring, genes placed by orthology)]
* ptc inhibits smo.
* hh binds boi.
* hh activates ptc by binding.
* boi binds ptc.
* Su(fu) binds ci.
* Pka-C1/119069136 [PKA] activates ci by phosphorylation.
* gish/dco/119068417 [CSNK1A] activates ci by phosphorylation.
* 119074966 [GSK3B]/119076501 [GSK3B] activates ci by phosphorylation.
* Smurf activates ptc.
* fu inhibits Su(fu).
* fu activates ci by phosphorylation.
* Su(fu) inhibits ci.
* Gprk2 activates smo by phosphorylation.
* Pka-C1/119069136 [PKA] activates smo by phosphorylation.
* gish/dco/119068417 [CSNK1A] activates smo by phosphorylation.
* The complex of slmb + 119068888 [SKP1] group (119068888 [SKP1], 119074443 [SKP1], 119076910 [SKP1], 119076911 [SKP1], 119076913 [SKP1], 119076914 [SKP1], 119076915 [SKP1]) + Roc1a ubiquitinates ci.
* ci represses expression of 119079413 [SPOP]/119079684 [SPOP]/119080741 [SPOP], ptc, dpp and en.
* The complex of Cul3 + 119079413 [SPOP]/119079684 [SPOP]/119080741 [SPOP] ubiquitinates ci.
* ci induces expression of 119079413 [SPOP]/119079684 [SPOP]/119080741 [SPOP], ptc, dpp and en.

[Genes]
* 119074966: glycogen synthase kinase-3 beta-like isoform X1 [K03083; EC 2.7.11.26]
* 119076501: protein kinase shaggy-like [K03083; EC 2.7.11.26]
* 119068888: S-phase kinase-associated protein 1-like [K03094]
* 119074443: S-phase kinase-associated protein 1-like [K03094]
* 119076910: S-phase kinase-associated protein 1-like [K03094]
* 119076911: S-phase kinase-associated protein 1-like [K03094]
* 119076913: S-phase kinase-associated protein 1-like [K03094]
* 119076914: S-phase kinase-associated protein 1-like [K03094]
* 119076915: S-phase kinase-associated protein 1-like [K03094]
* slmb (119075239): F-box and WD-40 domain protein 1/11 [K03362]
* Roc1a (119080998): RING-box protein 1A [K03868; EC 2.3.2.32]
* Cul3 (119085247): cullin 3 [K03869]
* 119069136: cAMP-dependent protein kinase catalytic subunit alpha-like [K04345; EC 2.7.11.11]
* Pka-C1 (119082316): cAMP-dependent protein kinase catalytic subunit 1 [K04345; EC 2.7.11.11]
* dpp (119072877): bone morphogenetic protein 4 [K04662]
* Smurf (119077042): E3 ubiquitin-protein ligase SMURF2 [K04678; EC 2.3.2.26]
* hh (119067940): protein hedgehog [K06224]
* ptc (119074244): patched 1 [K06225]
* smo (119085911): protein smoothened [K06226]
* fu (119068033): serine/threonine-protein kinase fused [K06228; EC 2.7.11.1]
* Su(fu) (119076520): suppressor of fused [K06229]
* Gprk2 (119069204): G protein-coupled receptor kinase 2 [K08291; EC 2.7.11.16]
* 119068417: casein kinase I-like [K08957; EC 2.7.11.1]
* gish (119075956): casein kinase I isoform X1 [K08958; EC 2.7.11.1]
* dco (119069761): discs overgrown protein kinase [K08960; EC 2.7.11.1]
* en (119081632): homeobox protein engrailed [K09319]
* 119079413: protein roadkill-like [K10523]
* 119079684: uncharacterized protein LOC119079684 [K10523]
* 119080741: speckle-type POZ protein-like [K10523]
* ci (119083559): transcriptional activator cubitus interruptus [K16799]
* boi (119085072): brother of ihog [K20245]
* rasp (119083669): protein-cysteine N-palmitoyltransferase HHAT [K24678; EC 2.3.1.-]
* disp (119069946): protein dispatched [K24680]
